Polyunsaturated fatty acid biosynthesis in Balearica regulorum gibbericeps

Class: Lipid metabolism. Proteins placed by automatic annotation (unreviewed entries).

Member: very-long-chain 3-oxoacyl-CoA synthase (EC 2.3.1.199). Genes: ELOVL5 (N312_02639, A0A087V447)
  a very-long-chain acyl-CoA + malonyl-CoA + H(+) = a very-long-chain 3-oxoacyl-CoA + CO2 + CoA [RHEA:32727]
  (5Z,8Z,11Z,14Z)-eicosatetraenoyl-CoA + malonyl-CoA + H(+) = (7Z,10Z,13Z,16Z)-3-oxodocosatetraenoyl-CoA + CO2 + CoA [RHEA:36475]
  (9Z,12Z,15Z)-octadecatrienoyl-CoA + malonyl-CoA + H(+) = (11Z,14Z,17Z)-3-oxoeicosatrienoyl-CoA + CO2 + CoA [RHEA:36523]
  (9Z,12Z)-octadecadienoyl-CoA + malonyl-CoA + H(+) = (11Z,14Z)-3-oxoicosa-11,14-dienoyl-CoA + CO2 + CoA [RHEA:36503]
  (9Z)-octadecenoyl-CoA + malonyl-CoA + H(+) = 3-oxo-(11Z)-eicosenoyl-CoA + CO2 + CoA [RHEA:36511]
  (6Z,9Z,12Z,15Z)-octadecatetraenoyl-CoA + malonyl-CoA + H(+) = 3-oxo-(8Z,11Z,14Z,17Z)-eicosatetraenoyl-CoA + CO2 + CoA [RHEA:35391]
  (6Z,9Z,12Z)-octadecatrienoyl-CoA + malonyl-CoA + H(+) = 3-oxo-(8Z,11Z,14Z)-eicosatrienoyl-CoA + CO2 + CoA [RHEA:35379]
  (9Z)-hexadecenoyl-CoA + malonyl-CoA + H(+) = 3-oxo-(11Z)-octadecenoyl-CoA + CO2 + CoA [RHEA:39675]
  (11Z)-octadecenoyl-CoA + malonyl-CoA + H(+) = 3-oxo-(13Z)-eicosenoyl-CoA + CO2 + CoA [RHEA:39679]
Other members. Genes: N312_01091 (A0A087V8F3), N312_08231 (A0A087VGZ5)
